# Thiamine metabolism - Budorcas taxicolor (takin)
KEGG pathway btax00730
Organism: Budorcas taxicolor (takin) (Eukaryotes > Animals > Mammals > Artiodactyla)
Genes are placed on KEGG's reference pathway by orthology. The organism may not use every step.
Class: Metabolism > Metabolism of cofactors and vitamins

Reactions:
  Thiamin monophosphate => Thiamine. Thiamin monophosphate + H2O <=> Thiamine + Orthophosphate (R02135, EC 3.1.3.1, 3.1.3.2). Catalysed by alkaline phosphatase: 128063489, 128063498, 128067159, 128067280, 128067289, 128067352, ALPL (128069922); low molecular weight phosphotyrosine protein phosphatase: ACP1 (128052261).
  Thiamine => Thiamin diphosphate. ATP + Thiamine <=> AMP + Thiamin diphosphate (R00619, EC 2.7.6.2). Catalysed by thiamine pyrophosphokinase: TPK1 (128046693), 128054504.
  Thiamin diphosphate => Thiamin monophosphate. Thiamin diphosphate + H2O <=> Thiamin monophosphate + Orthophosphate (R00615, EC 3.6.1.15). Catalysed by nucleoside-triphosphatase: NTPCR (128047962).
  Thiamin triphosphate => Thiamin diphosphate. Thiamin triphosphate + H2O <=> Thiamin diphosphate + Orthophosphate (R00618, EC 3.6.1.28). Catalysed by thiamine-triphosphatase: THTPA (128053874).
  Thiamin diphosphate => Thiamin triphosphate. Thiamin diphosphate + ADP <=> Thiamin triphosphate + AMP (R11319, EC 2.7.4.3). Catalysed by adenylate kinase: AK2 (128043317), AK4 (128044814), AK5 (128045204), 128053383, AK1 (128055809), AK8 (128056633), AK7 (128066710).
  [Enzyme]-cysteine + L-Cysteine => [Enzyme]-S-sulfanylcysteine. [Enzyme]-cysteine + L-Cysteine <=> [Enzyme]-S-sulfanylcysteine + L-Alanine (R07460, EC 2.8.1.7). Catalysed by cysteine desulfurase: NFS1 (128058298).
